A KEGG organism pathway
Organism: Ornithorhynchus anatinus (platypus) (Eukaryotes > Animals > Mammals > Monotremata)
Derived from the reference map by orthology, which does not show that the pathway is active here.

[Interactions and regulation (reference wiring, genes placed by orthology)]
- L-Glutamate activates GRM3/GRM2.
- GRM3/GRM2 activates GNAI1/GNAI2/GNAI3.
- GNAI1/GNAI2/GNAI3 inhibits ADCY5.
- ADCY5 activates 3',5'-Cyclic AMP.
- 3',5'-Cyclic AMP activates PRKACB/PRKX/PRKACA.
- Dopamine activates DRD1 and DRD2.
- DRD2 activates GNAI1/GNAI2/GNAI3.
- DRD1 activates GNAS.
- GNAS activates ADCY5.
- Cocaine (USP) inhibits SLC6A3.
- PRKACB/PRKX/PRKACA activates CREB1 group (CREB1, ATF2, ATF4, CREB3L1, CREB3L3, CREB3L2, CREB3, CREB5, ATF6B).
- CREB1 group induces expression of PDYN and BDNF.
- GPSM1 inhibits GNAI1/GNAI2/GNAI3.
- RGS9 inhibits GNAI1/GNAI2/GNAI3.
- GRIN1 group (GRIN1, GRIN2A, GRIN2B, GRIN2C, GRIN2D, GRIN3A, GRIN3B) binds DLG4.
- CDK5R1 binds CDK5.
- CDK5 activates DLG4 and PPP1R1B/100088109 [PPP1R1B] by phosphorylation.
- PPP1R1B/100088109 [PPP1R1B] inhibits PRKACB/PRKX/PRKACA.
- FOSB induces expression of GRIA2, NFKB1/RELA/100081469 [NFKB1] and CDK5.

[Genes]
- 100081953: amine oxidase [flavin-containing] B-like [K00274; EC 1.4.3.4]
- MAOA (100082010): amine oxidase [flavin-containing] A-like [K00274; EC 1.4.3.4]
- 100075982: LOW QUALITY PROTEIN: tyrosine 3-monooxygenase-like [K00501; EC 1.14.16.2]
- TH (103167613): tyrosine 3-monooxygenase [K00501; EC 1.14.16.2]
- DDC (100074589): aromatic-L-amino-acid decarboxylase-like [K01593; EC 4.1.1.28, 4.1.1.105]
- CDK5 (100091902): cyclin-dependent-like kinase 5 isoform X1 [K02090; EC 2.7.11.22]
- 100081469: nuclear factor NF-kappa-B p105 subunit-like [K02580]
- NFKB1 (100083819): nuclear factor NF-kappa-B p105 subunit-like [K02580]
- DRD1 (100093565): D(1A) dopamine receptor [K04144]
- DRD2 (100093143): D(2) dopamine receptor-like [K04145]
- PRKACB (100078846): cAMP-dependent protein kinase catalytic subunit alpha-like [K04345; EC 2.7.11.11]
- PRKX (100083943): serine/threonine-protein kinase PRKX-like [K04345; EC 2.7.11.11]
- PRKACA (100088079): cAMP-dependent protein kinase catalytic subunit alpha-like [K04345; EC 2.7.11.11]
- BDNF (100081142): brain-derived neurotrophic factor-like [K04355]
- ATF4 (100089902): cyclic AMP-dependent transcription factor ATF-4-like [K04374]
- ATF2 (100077942): activating transcription factor 2 [K04450]
- GRM3 (100085098): metabotropic glutamate receptor 3-like [K04605, K04606]
- GRM2 (100089261): glutamate receptor, metabotropic 2 [K04605]
- GNAI1 (100075665): guanine nucleotide-binding protein G(i) subunit alpha-1-like [K04630]
- GNAI2 (100077742): guanine nucleotide-binding protein G(i) subunit alpha-2 isoform X1 [K04630]
- GNAI3 (100089995): guanine nucleotide-binding protein G(k) subunit alpha-like [K04630]
- GNAS (100080392): guanine nucleotide-binding protein G(s) subunit alpha-like [K04632]
- RELA (100074633): transcription factor p65-like [K04735]
- SLC6A3 (100074809): sodium-dependent dopamine transporter-like [K05036]
- GRIA2 (100079654): glutamate receptor, ionotropic, AMPA 2 [K05198]
- GRIN1 (100082705): glutamate [NMDA] receptor subunit zeta-1-like [K05208]
- GRIN2A (100074436): glutamate [NMDA] receptor subunit epsilon-1-like [K05209]
- GRIN2B (100090612): glutamate [NMDA] receptor subunit epsilon-2-like [K05210]
- GRIN2C (100681823): LOW QUALITY PROTEIN: glutamate receptor ionotropic, NMDA 2C [K05211]
- GRIN2D (100084653): glutamate receptor ionotropic, NMDA 2D [K05212]
- GRIN3A (100080844): glutamate receptor, ionotropic, N-methyl-D-aspartate 3A [K05213]
- GRIN3B (100092855): glutamate receptor ionotropic, NMDA 3B [K05214]
- CREB1 (100093310): cyclic AMP-responsive element-binding protein 1-like [K05870]
- ADCY5 (114811232): adenylate cyclase type 5 [K08045; EC 4.6.1.1]
- SLC18A1 (100073866): solute carrier family 18 (vesicular monoamine), member 1 [K08155]
- SLC18A2 (100081376): solute carrier family 18 (vesicular monoamine), member 2 [K08155]
- FOSB (107547075): protein fosB isoform X1 [K09029]
- CREB5 (100080655): cyclic AMP-responsive element-binding protein 5-like [K09047]
- CREB3L1 (100076562): cyclic AMP-responsive element-binding protein 3-like protein 1-like [K09048]
- CREB3L3 (100078176): cyclic AMP-responsive element-binding protein 3-like protein 3-like [K09048]
- CREB3L2 (100092528): cyclic AMP-responsive element-binding protein 3-like protein 2-like [K09048]
- CREB3 (103165821): cyclic AMP-responsive element-binding protein 3 [K09048]
- ATF6B (100080771): cyclic AMP-dependent transcription factor ATF-6 beta-like [K09049]
- CDK5R1 (100084018): cyclin-dependent kinase 5 activator 1 [K11716]
- DLG4 (100078807): disks large homolog 4 isoform X1 [K11828]
- RGS9 (100078978): regulator of G-protein signaling 9 isoform X2 [K13765]
- PPP1R1B (100082915): protein phosphatase 1 regulatory subunit 1B-like [K15494]
- 100088109: uncharacterized LOC100088109 [K15494]
- GPSM1 (107548064): G-protein signaling modulator 1 [K15839]
- PDYN (103167988): proenkephalin-B isoform X1 [K15840]

Name of this pathway: Cocaine addiction - Ornithorhynchus anatinus (platypus)
KEGG pathway oaa05030
Class: Human Diseases > Substance dependence
